A KEGG organism pathway
Organism: Arachis hypogaea (peanut) (Eukaryotes > Plants > Eudicots > Pea family) (part 4 of 5)
Genes are placed on KEGG's reference pathway by orthology. The organism may not use every step.

## Genes
- 114927019: 5S ribosomal RNA [K01981]
- 114927020: 5S ribosomal RNA [K01981]
- 114927021: 5S ribosomal RNA [K01981]
- 114927022: 5S ribosomal RNA [K01981]
- 114927023: 5S ribosomal RNA [K01981]
- 114927024: 5S ribosomal RNA [K01981]
- 114927025: 5S ribosomal RNA [K01981]
- 114927026: 5S ribosomal RNA [K01981]
- 114927027: 5S ribosomal RNA [K01981]
- 114927028: 5S ribosomal RNA [K01981]
- 114927029: 5S ribosomal RNA [K01981]
- 114927030: 5S ribosomal RNA [K01981]
- 114927031: 5S ribosomal RNA [K01981]
- 114927032: 5S ribosomal RNA [K01981]
- 114927033: 5S ribosomal RNA [K01981]
- 114927034: 5S ribosomal RNA [K01981]
- 114927035: 5S ribosomal RNA [K01981]
- 114927036: 5S ribosomal RNA [K01981]
- 114927037: 5S ribosomal RNA [K01981]
- 114927038: 5S ribosomal RNA [K01981]
- 114927039: 5S ribosomal RNA [K01981]
- 114927040: 5S ribosomal RNA [K01981]
- 114927041: 5S ribosomal RNA [K01981]
- 114927042: 5S ribosomal RNA [K01981]
- 114927043: 5S ribosomal RNA [K01981]
- 114927044: 5S ribosomal RNA [K01981]
- 114927045: 5S ribosomal RNA [K01981]
- 114927046: 5S ribosomal RNA [K01981]
- 114927047: 5S ribosomal RNA [K01981]
- 114927048: 5S ribosomal RNA [K01981]
- 114927049: 5S ribosomal RNA [K01981]
- 114927050: 5S ribosomal RNA [K01981]
- 114927051: 5S ribosomal RNA [K01981]
- 114927052: 5S ribosomal RNA [K01981]
- 114927053: 5S ribosomal RNA [K01981]
- 114927054: 5S ribosomal RNA [K01981]
- 114927055: 5S ribosomal RNA [K01981]
- 114927056: 5S ribosomal RNA [K01981]
- 114927057: 5S ribosomal RNA [K01981]
- 114927058: 5S ribosomal RNA [K01981]
- 114927059: 5S ribosomal RNA [K01981]
- 114927060: 5S ribosomal RNA [K01981]
- 114927061: 5S ribosomal RNA [K01981]
- 114927062: 5S ribosomal RNA [K01981]
- 114927063: 5S ribosomal RNA [K01981]
- 114927064: 5S ribosomal RNA [K01981]
- 114927065: 5S ribosomal RNA [K01981]
- 114927066: 5S ribosomal RNA [K01981]
- 114927067: 5S ribosomal RNA [K01981]
- 114927068: 5S ribosomal RNA [K01981]
- 114927069: 5S ribosomal RNA [K01981]
- 114927070: 5S ribosomal RNA [K01981]
- 114927071: 5S ribosomal RNA [K01981]
- 114927072: 5S ribosomal RNA [K01981]
- 114927073: 5S ribosomal RNA [K01981]
- 114927074: 5S ribosomal RNA [K01981]
- 114927075: 5S ribosomal RNA [K01981]
- 114927076: 5S ribosomal RNA [K01981]
- 114927077: 5S ribosomal RNA [K01981]
- 114927078: 5S ribosomal RNA [K01981]
- 114927079: 5S ribosomal RNA [K01981]
- 114927123: 5S ribosomal RNA [K01981]
- 114927124: 5S ribosomal RNA [K01981]
- 114927125: 5S ribosomal RNA [K01981]
- 114927126: 5S ribosomal RNA [K01981]
- 114927127: 5S ribosomal RNA [K01981]
- 114927128: 5S ribosomal RNA [K01981]
- 114927129: 5S ribosomal RNA [K01981]
- 114927130: 5S ribosomal RNA [K01981]
- 114927131: 5S ribosomal RNA [K01981]
- 114927132: 5S ribosomal RNA [K01981]
- 114927133: 5S ribosomal RNA [K01981]
- 114927134: 5S ribosomal RNA [K01981]
- 114927135: 5S ribosomal RNA [K01981]
- 114927136: 5S ribosomal RNA [K01981]
- 114927137: 5S ribosomal RNA [K01981]
- 114927138: 5S ribosomal RNA [K01981]
- 114927139: 5S ribosomal RNA [K01981]
- 114927140: 5S ribosomal RNA [K01981]
- 114927141: 5S ribosomal RNA [K01981]
- 114927142: 5S ribosomal RNA [K01981]
- 114927147: 5S ribosomal RNA [K01981]
- 114927148: 5S ribosomal RNA [K01981]
- 114927149: 5S ribosomal RNA [K01981]
- 114927150: 5S ribosomal RNA [K01981]
- 114927151: 5S ribosomal RNA [K01981]
- 114927152: 5S ribosomal RNA [K01981]
- 114927153: 5S ribosomal RNA [K01981]
- 114927154: 5S ribosomal RNA [K01981]
- 114927155: 5S ribosomal RNA [K01981]
- 114927156: 5S ribosomal RNA [K01981]
- 114927157: 5S ribosomal RNA [K01981]
- 114927158: 5S ribosomal RNA [K01981]
- 114927159: 5S ribosomal RNA [K01981]
- 114927160: 5S ribosomal RNA [K01981]
- 114927161: 5S ribosomal RNA [K01981]
- 114927162: 5S ribosomal RNA [K01981]
- 114927163: 5S ribosomal RNA [K01981]
- 114927164: 5S ribosomal RNA [K01981]
- 114927165: 5S ribosomal RNA [K01981]
- 114927166: 5S ribosomal RNA [K01981]
- 114927167: 5S ribosomal RNA [K01981]
- 114927168: 5S ribosomal RNA [K01981]
- 114927169: 5S ribosomal RNA [K01981]
- 114927170: 5S ribosomal RNA [K01981]
- 114927171: 5S ribosomal RNA [K01981]
- 114927172: 5S ribosomal RNA [K01981]
- 114927173: 5S ribosomal RNA [K01981]
- 114927174: 5S ribosomal RNA [K01981]
- 114927175: 5S ribosomal RNA [K01981]
- 114927176: 5S ribosomal RNA [K01981]
- 114927177: 5S ribosomal RNA [K01981]
- 114927178: 5S ribosomal RNA [K01981]
- 114927179: 5S ribosomal RNA [K01981]
- 114927180: 5S ribosomal RNA [K01981]
- 114927181: 5S ribosomal RNA [K01981]
- 114927182: 5S ribosomal RNA [K01981]
- 114927183: 5S ribosomal RNA [K01981]
- 114927184: 5S ribosomal RNA [K01981]
- 114927185: 5S ribosomal RNA [K01981]
- 114927186: 5S ribosomal RNA [K01981]
- 114927187: 5S ribosomal RNA [K01981]
- 114927188: 5S ribosomal RNA [K01981]
- 114927189: 5S ribosomal RNA [K01981]
- 114927190: 5S ribosomal RNA [K01981]
- 114927191: 5S ribosomal RNA [K01981]
- 114927192: 5S ribosomal RNA [K01981]
- 114927193: 5S ribosomal RNA [K01981]
- 114927351: 5S ribosomal RNA [K01981]
- 114927352: 5S ribosomal RNA [K01981]
- 114927353: 5S ribosomal RNA [K01981]
- 114927354: 5S ribosomal RNA [K01981]
- 114927355: 5S ribosomal RNA [K01981]
- 114927356: 5S ribosomal RNA [K01981]
- 114927357: 5S ribosomal RNA [K01981]
- 114927359: 5S ribosomal RNA [K01981]
- 114927360: 5S ribosomal RNA [K01981]
- 114927361: 5S ribosomal RNA [K01981]
- 114927362: 5S ribosomal RNA [K01981]
- 114927391: 5S ribosomal RNA [K01981]
- 114927396: 5S ribosomal RNA [K01981]
- 114927397: 5S ribosomal RNA [K01981]
- 140173805: 5S ribosomal RNA [K01981]
- 140173806: 5S ribosomal RNA [K01981]
- 140173807: 5S ribosomal RNA [K01981]
- 140173808: 5S ribosomal RNA [K01981]
- 140173809: 5S ribosomal RNA [K01981]
- 140173810: 5S ribosomal RNA [K01981]
- 140173812: 5S ribosomal RNA [K01981]
- 140173813: 5S ribosomal RNA [K01981]
- 140173814: 5S ribosomal RNA [K01981]
- 140173815: 5S ribosomal RNA [K01981]
- 140173816: 5S ribosomal RNA [K01981]
- 140173817: 5S ribosomal RNA [K01981]
- 140173818: 5S ribosomal RNA [K01981]
- 140173819: 5S ribosomal RNA [K01981]
- 140173820: 5S ribosomal RNA [K01981]
- 140173821: 5S ribosomal RNA [K01981]
- 140173822: 5S ribosomal RNA [K01981]
- 140173823: 5S ribosomal RNA [K01981]
- 140173824: 5S ribosomal RNA [K01981]
- 140173825: 5S ribosomal RNA [K01981]
- 140173826: 5S ribosomal RNA [K01981]
- 140173827: 5S ribosomal RNA [K01981]
- 140173828: 5S ribosomal RNA [K01981]
- 140173829: 5S ribosomal RNA [K01981]
- 140173830: 5S ribosomal RNA [K01981]
- 140173831: 5S ribosomal RNA [K01981]
- 140173832: 5S ribosomal RNA [K01981]
- 140173833: 5S ribosomal RNA [K01981]
- 140173834: 5S ribosomal RNA [K01981]
- 140173835: 5S ribosomal RNA [K01981]
- 140173836: 5S ribosomal RNA [K01981]
- 140173837: 5S ribosomal RNA [K01981]
- 140173838: 5S ribosomal RNA [K01981]
- 140173839: 5S ribosomal RNA [K01981]
- 140173840: 5S ribosomal RNA [K01981]
- 140173841: 5S ribosomal RNA [K01981]
- 140173842: 5S ribosomal RNA [K01981]
- 140173843: 5S ribosomal RNA [K01981]
- 140173844: 5S ribosomal RNA [K01981]
- 140173845: 5S ribosomal RNA [K01981]
- 140173848: 5S ribosomal RNA [K01981]
- 140173849: 5S ribosomal RNA [K01981]
- 140173850: 5S ribosomal RNA [K01981]
- 140173851: 5S ribosomal RNA [K01981]
- 140173852: 5S ribosomal RNA [K01981]
- 140173853: 5S ribosomal RNA [K01981]
- 140173854: 5S ribosomal RNA [K01981]
- 140173855: 5S ribosomal RNA [K01981]
- 140173856: 5S ribosomal RNA [K01981]
- 140173857: 5S ribosomal RNA [K01981]
- 140173858: 5S ribosomal RNA [K01981]
- 140173859: 5S ribosomal RNA [K01981]
- 140173860: 5S ribosomal RNA [K01981]
- 140173861: 5S ribosomal RNA [K01981]
- 140173862: 5S ribosomal RNA [K01981]
- 140173863: 5S ribosomal RNA [K01981]
- 140173864: 5S ribosomal RNA [K01981]
- 140173865: 5S ribosomal RNA [K01981]
- 140173866: 5S ribosomal RNA [K01981]
- 140173867: 5S ribosomal RNA [K01981]
- 140173868: 5S ribosomal RNA [K01981]
- 140173869: 5S ribosomal RNA [K01981]
- 140173870: 5S ribosomal RNA [K01981]
- 140173871: 5S ribosomal RNA [K01981]
- 140173872: 5S ribosomal RNA [K01981]
- 140173873: 5S ribosomal RNA [K01981]
- 140173874: 5S ribosomal RNA [K01981]
- 140173875: 5S ribosomal RNA [K01981]
- 140173876: 5S ribosomal RNA [K01981]
- 140173877: 5S ribosomal RNA [K01981]
- 140173878: 5S ribosomal RNA [K01981]
- 140173879: 5S ribosomal RNA [K01981]
- 140173880: 5S ribosomal RNA [K01981]
- 140173881: 5S ribosomal RNA [K01981]
- 140173882: 5S ribosomal RNA [K01981]
- 140173883: 5S ribosomal RNA [K01981]
- 140173884: 5S ribosomal RNA [K01981]
- 140173885: 5S ribosomal RNA [K01981]
- 140173886: 5S ribosomal RNA [K01981]
- 140173887: 5S ribosomal RNA [K01981]
- 140173888: 5S ribosomal RNA [K01981]
- 140173889: 5S ribosomal RNA [K01981]
- 140173890: 5S ribosomal RNA [K01981]
- 140173891: 5S ribosomal RNA [K01981]
- 140173892: 5S ribosomal RNA [K01981]
- 140173893: 5S ribosomal RNA [K01981]
- 140173894: 5S ribosomal RNA [K01981]
- 140173895: 5S ribosomal RNA [K01981]
- 140173896: 5S ribosomal RNA [K01981]
- 140173897: 5S ribosomal RNA [K01981]
- 140173898: 5S ribosomal RNA [K01981]
- 140173899: 5S ribosomal RNA [K01981]
- 140173900: 5S ribosomal RNA [K01981]
- 140173901: 5S ribosomal RNA [K01981]
- 140173902: 5S ribosomal RNA [K01981]
- 140173903: 5S ribosomal RNA [K01981]
- 140173904: 5S ribosomal RNA [K01981]
- 140173906: 5S ribosomal RNA [K01981]
- 140173907: 5S ribosomal RNA [K01981]
- 140173909: 5S ribosomal RNA [K01981]
- 140173910: 5S ribosomal RNA [K01981]
- 140173911: 5S ribosomal RNA [K01981]
- 140173912: 5S ribosomal RNA [K01981]
- 140173913: 5S ribosomal RNA [K01981]
- 140173914: 5S ribosomal RNA [K01981]
- 140173915: 5S ribosomal RNA [K01981]
- 140173916: 5S ribosomal RNA [K01981]
- 140173917: 5S ribosomal RNA [K01981]
- 140173918: 5S ribosomal RNA [K01981]
- 140173919: 5S ribosomal RNA [K01981]
- 140173920: 5S ribosomal RNA [K01981]
- 140173921: 5S ribosomal RNA [K01981]
- 140173922: 5S ribosomal RNA [K01981]
- 140173923: 5S ribosomal RNA [K01981]
- 140173924: 5S ribosomal RNA [K01981]
- 140173925: 5S ribosomal RNA [K01981]
- 140173926: 5S ribosomal RNA [K01981]
- 140173927: 5S ribosomal RNA [K01981]
- 140173928: 5S ribosomal RNA [K01981]
- 140173929: 5S ribosomal RNA [K01981]
- 140173930: 5S ribosomal RNA [K01981]
- 140173931: 5S ribosomal RNA [K01981]
- 140173932: 5S ribosomal RNA [K01981]
- 140173933: 5S ribosomal RNA [K01981]
- 140173934: 5S ribosomal RNA [K01981]
- 140173935: 5S ribosomal RNA [K01981]
- 140173936: 5S ribosomal RNA [K01981]
- 140173937: 5S ribosomal RNA [K01981]
- 140173938: 5S ribosomal RNA [K01981]
- 140173939: 5S ribosomal RNA [K01981]
- 140173940: 5S ribosomal RNA [K01981]
- 140173941: 5S ribosomal RNA [K01981]
- 140173942: 5S ribosomal RNA [K01981]
- 140173943: 5S ribosomal RNA [K01981]
- 140173944: 5S ribosomal RNA [K01981]
- 140173945: 5S ribosomal RNA [K01981]
- 140173946: 5S ribosomal RNA [K01981]
- 140173947: 5S ribosomal RNA [K01981]
- 140173948: 5S ribosomal RNA [K01981]
- 140173949: 5S ribosomal RNA [K01981]
- 140173950: 5S ribosomal RNA [K01981]
- 140173951: 5S ribosomal RNA [K01981]
- 140173952: 5S ribosomal RNA [K01981]
- 140173953: 5S ribosomal RNA [K01981]
- 140173954: 5S ribosomal RNA [K01981]
- 140173955: 5S ribosomal RNA [K01981]
- 140173956: 5S ribosomal RNA [K01981]
- 140173957: 5S ribosomal RNA [K01981]
- 140173958: 5S ribosomal RNA [K01981]
- 140173959: 5S ribosomal RNA [K01981]
- 140173960: 5S ribosomal RNA [K01981]
- 140173961: 5S ribosomal RNA [K01981]
- 140173962: 5S ribosomal RNA [K01981]
- 140173963: 5S ribosomal RNA [K01981]
- 140173964: 5S ribosomal RNA [K01981]
- 140173965: 5S ribosomal RNA [K01981]
- 140173966: 5S ribosomal RNA [K01981]
- 140173967: 5S ribosomal RNA [K01981]
- 140173968: 5S ribosomal RNA [K01981]
- 140173969: 5S ribosomal RNA [K01981]
- 140173970: 5S ribosomal RNA [K01981]
- 140173971: 5S ribosomal RNA [K01981]
- 140173972: 5S ribosomal RNA [K01981]
- 140173973: 5S ribosomal RNA [K01981]
- 140173974: 5S ribosomal RNA [K01981]
- 140173975: 5S ribosomal RNA [K01981]
- 140173976: 5S ribosomal RNA [K01981]
- 140173977: 5S ribosomal RNA [K01981]
- 140173978: 5S ribosomal RNA [K01981]
- 140173979: 5S ribosomal RNA [K01981]
- 140173980: 5S ribosomal RNA [K01981]
- 140173981: 5S ribosomal RNA [K01981]
- 140173982: 5S ribosomal RNA [K01981]
- 140173983: 5S ribosomal RNA [K01981]
- 140173984: 5S ribosomal RNA [K01981]
- 140173985: 5S ribosomal RNA [K01981]
- 140173986: 5S ribosomal RNA [K01981]
- 140173987: 5S ribosomal RNA [K01981]
- 140173988: 5S ribosomal RNA [K01981]
- 140173989: 5S ribosomal RNA [K01981]
- 140173990: 5S ribosomal RNA [K01981]
- 140173991: 5S ribosomal RNA [K01981]
- 140173992: 5S ribosomal RNA [K01981]
- 140173993: 5S ribosomal RNA [K01981]
- 140173994: 5S ribosomal RNA [K01981]
- 140173995: 5S ribosomal RNA [K01981]
- 140173996: 5S ribosomal RNA [K01981]
- 140173997: 5S ribosomal RNA [K01981]
- 140173998: 5S ribosomal RNA [K01981]
- 140173999: 5S ribosomal RNA [K01981]
- 140174000: 5S ribosomal RNA [K01981]
- 140174001: 5S ribosomal RNA [K01981]
- 140174002: 5S ribosomal RNA [K01981]
- 140174004: 5S ribosomal RNA [K01981]
- 140174005: 5S ribosomal RNA [K01981]
- 140174006: 5S ribosomal RNA [K01981]
- 140174007: 5S ribosomal RNA [K01981]
- 140174008: 5S ribosomal RNA [K01981]
- 140174009: 5S ribosomal RNA [K01981]
- 140174010: 5S ribosomal RNA [K01981]
- 140174011: 5S ribosomal RNA [K01981]
- 140174012: 5S ribosomal RNA [K01981]
- 140174013: 5S ribosomal RNA [K01981]
- 140174014: 5S ribosomal RNA [K01981]
- 140174015: 5S ribosomal RNA [K01981]
- 140174016: 5S ribosomal RNA [K01981]
- 140174017: 5S ribosomal RNA [K01981]
- 140174018: 5S ribosomal RNA [K01981]
- 140174019: 5S ribosomal RNA [K01981]
- 140174020: 5S ribosomal RNA [K01981]
- 140174021: 5S ribosomal RNA [K01981]
- 140174022: 5S ribosomal RNA [K01981]
- 140174023: 5S ribosomal RNA [K01981]
- 140174025: 5S ribosomal RNA [K01981]
- 140174026: 5S ribosomal RNA [K01981]
- 140174027: 5S ribosomal RNA [K01981]
- 140174028: 5S ribosomal RNA [K01981]
- 140174029: 5S ribosomal RNA [K01981]
- 140174030: 5S ribosomal RNA [K01981]
- 140174031: 5S ribosomal RNA [K01981]
- 140174032: 5S ribosomal RNA [K01981]
- 140174033: 5S ribosomal RNA [K01981]
- 140174034: 5S ribosomal RNA [K01981]
- 140174035: 5S ribosomal RNA [K01981]
- 140174036: 5S ribosomal RNA [K01981]
- 140174037: 5S ribosomal RNA [K01981]
- 140174040: 5S ribosomal RNA [K01981]
- 140174041: 5S ribosomal RNA [K01981]
- 140174042: 5S ribosomal RNA [K01981]
- 140174044: 5S ribosomal RNA [K01981]
- 140174045: 5S ribosomal RNA [K01981]
- 140174050: 5S ribosomal RNA [K01981]
- 140174056: 5S ribosomal RNA [K01981]
- 140174057: 5S ribosomal RNA [K01981]
- 140174058: 5S ribosomal RNA [K01981]
- 140174059: 5S ribosomal RNA [K01981]
- 140174060: 5S ribosomal RNA [K01981]
- 140174061: 5S ribosomal RNA [K01981]
- 140174062: 5S ribosomal RNA [K01981]
- 140174063: 5S ribosomal RNA [K01981]
- 140174065: 5S ribosomal RNA [K01981]
- 140174067: 5S ribosomal RNA [K01981]
- 140174068: 5S ribosomal RNA [K01981]
- 140174069: 5S ribosomal RNA [K01981]
- 140174070: 5S ribosomal RNA [K01981]
- 140174071: 5S ribosomal RNA [K01981]
- 140174072: 5S ribosomal RNA [K01981]
- 140174073: 5S ribosomal RNA [K01981]
- 140174074: 5S ribosomal RNA [K01981]
- 140174075: 5S ribosomal RNA [K01981]
- 140174076: 5S ribosomal RNA [K01981]
- 140174077: 5S ribosomal RNA [K01981]
- 140174078: 5S ribosomal RNA [K01981]
- 140174079: 5S ribosomal RNA [K01981]
- 140174080: 5S ribosomal RNA [K01981]
- 140174081: 5S ribosomal RNA [K01981]
- 140174082: 5S ribosomal RNA [K01981]
- 140174083: 5S ribosomal RNA [K01981]
- 140174084: 5S ribosomal RNA [K01981]
- 140174085: 5S ribosomal RNA [K01981]
- 140174086: 5S ribosomal RNA [K01981]
- 140174087: 5S ribosomal RNA [K01981]
- 140174088: 5S ribosomal RNA [K01981]
- 140174089: 5S ribosomal RNA [K01981]
- 140174090: 5S ribosomal RNA [K01981]
- 140174091: 5S ribosomal RNA [K01981]
- 140174092: 5S ribosomal RNA [K01981]
- 140174093: 5S ribosomal RNA [K01981]
- 140174094: 5S ribosomal RNA [K01981]
- 140174095: 5S ribosomal RNA [K01981]
- 140174096: 5S ribosomal RNA [K01981]
- 140174097: 5S ribosomal RNA [K01981]
- 140174098: 5S ribosomal RNA [K01981]
- 140174099: 5S ribosomal RNA [K01981]
- 140174100: 5S ribosomal RNA [K01981]
- 140174101: 5S ribosomal RNA [K01981]
- 140174102: 5S ribosomal RNA [K01981]
- 140174103: 5S ribosomal RNA [K01981]
- 140174104: 5S ribosomal RNA [K01981]
- 140174105: 5S ribosomal RNA [K01981]
- 140174106: 5S ribosomal RNA [K01981]
- 140174107: 5S ribosomal RNA [K01981]
- 140174108: 5S ribosomal RNA [K01981]
- 140174109: 5S ribosomal RNA [K01981]
- 140174110: 5S ribosomal RNA [K01981]
- 140174111: 5S ribosomal RNA [K01981]
- 140174112: 5S ribosomal RNA [K01981]
- 140174113: 5S ribosomal RNA [K01981]
- 140174114: 5S ribosomal RNA [K01981]
- 140174115: 5S ribosomal RNA [K01981]
- 140174116: 5S ribosomal RNA [K01981]
- 140174117: 5S ribosomal RNA [K01981]
- 140174118: 5S ribosomal RNA [K01981]
- 140174119: 5S ribosomal RNA [K01981]
- 140174120: 5S ribosomal RNA [K01981]
- 140174121: 5S ribosomal RNA [K01981]
- 140174122: 5S ribosomal RNA [K01981]
- 140174123: 5S ribosomal RNA [K01981]
- 140174124: 5S ribosomal RNA [K01981]
- 140174125: 5S ribosomal RNA [K01981]
- 140174126: 5S ribosomal RNA [K01981]
- 140174127: 5S ribosomal RNA [K01981]
- 140174128: 5S ribosomal RNA [K01981]
- 140174129: 5S ribosomal RNA [K01981]
- 140174130: 5S ribosomal RNA [K01981]
- 140174131: 5S ribosomal RNA [K01981]
- 140174132: 5S ribosomal RNA [K01981]
- 140174133: 5S ribosomal RNA [K01981]
- 140174134: 5S ribosomal RNA [K01981]
- 140174135: 5S ribosomal RNA [K01981]
- 140174136: 5S ribosomal RNA [K01981]
- 140174137: 5S ribosomal RNA [K01981]
- 140174138: 5S ribosomal RNA [K01981]
- 140174139: 5S ribosomal RNA [K01981]
- 140174140: 5S ribosomal RNA [K01981]
- 140174141: 5S ribosomal RNA [K01981]
- 140174142: 5S ribosomal RNA [K01981]
- 140174143: 5S ribosomal RNA [K01981]
- 140174144: 5S ribosomal RNA [K01981]
- 140174145: 5S ribosomal RNA [K01981]
- 140174146: 5S ribosomal RNA [K01981]
- 140174147: 5S ribosomal RNA [K01981]
- 140174148: 5S ribosomal RNA [K01981]
- 140174149: 5S ribosomal RNA [K01981]
- 140174150: 5S ribosomal RNA [K01981]
- 140174151: 5S ribosomal RNA [K01981]
- 140174152: 5S ribosomal RNA [K01981]
- 140174153: 5S ribosomal RNA [K01981]
- 140174154: 5S ribosomal RNA [K01981]
- 140174155: 5S ribosomal RNA [K01981]
- 140174156: 5S ribosomal RNA [K01981]
- 140174157: 5S ribosomal RNA [K01981]
- 140174158: 5S ribosomal RNA [K01981]
- 140174159: 5S ribosomal RNA [K01981]
- 140174160: 5S ribosomal RNA [K01981]
- 140174161: 5S ribosomal RNA [K01981]
- 140174162: 5S ribosomal RNA [K01981]
- 140174163: 5S ribosomal RNA [K01981]
- 140174164: 5S ribosomal RNA [K01981]
- 140174165: 5S ribosomal RNA [K01981]
- 140174166: 5S ribosomal RNA [K01981]
- 140174167: 5S ribosomal RNA [K01981]
- 140174168: 5S ribosomal RNA [K01981]
- 140174169: 5S ribosomal RNA [K01981]
- 140174170: 5S ribosomal RNA [K01981]
- 140174172: 5S ribosomal RNA [K01981]
- 140174173: 5S ribosomal RNA [K01981]
- 140174174: 5S ribosomal RNA [K01981]
- 140174175: 5S ribosomal RNA [K01981]
- 140174176: 5S ribosomal RNA [K01981]
- 140174177: 5S ribosomal RNA [K01981]
- 140174178: 5S ribosomal RNA [K01981]
- 140174179: 5S ribosomal RNA [K01981]
- 140174180: 5S ribosomal RNA [K01981]
- 140174181: 5S ribosomal RNA [K01981]
- 112704350: 28S ribosomal RNA [K01982]
- 112704351: 28S ribosomal RNA [K01982]
- 112714901: 28S ribosomal RNA [K01982]
- 112714908: 28S ribosomal RNA [K01982]
- 112714915: 28S ribosomal RNA [K01982]
- 112714929: 28S ribosomal RNA [K01982]
- 112714935: 28S ribosomal RNA [K01982]
- 112714944: 28S ribosomal RNA [K01982]
- 112719082: 28S ribosomal RNA [K01982]
- 112725769: 28S ribosomal RNA [K01982]
- 112725770: 28S ribosomal RNA [K01982]
- 112725771: 28S ribosomal RNA [K01982]
- 112762089: 28S ribosomal RNA [K01982]
- 112762090: 28S ribosomal RNA [K01982]
- 112762091: 28S ribosomal RNA [K01982]
- 112768454: 28S ribosomal RNA [K01982]
- 112768455: 28S ribosomal RNA [K01982]
- 112768456: 28S ribosomal RNA [K01982]
- 112768457: 28S ribosomal RNA [K01982]
- 112768458: 28S ribosomal RNA [K01982]
- 112768459: 28S ribosomal RNA [K01982]
- 112768460: 28S ribosomal RNA [K01982]
- 112768462: 28S ribosomal RNA [K01982]
- 112768463: 28S ribosomal RNA [K01982]
- 112768464: 28S ribosomal RNA [K01982]
- 112774572: 28S ribosomal RNA [K01982]
- 112781825: 28S ribosomal RNA [K01982]
- 114926227: 28S ribosomal RNA [K01982]
- 114926237: 28S ribosomal RNA [K01982]
- DDI71_pgr006 (36489243): 4.5S ribosomal RNA [K01984]
- DDI71_pgr003 (36489246): 4.5S ribosomal RNA [K01984]
- 112704230: 5.8S ribosomal RNA [K01986]
- 112704346: 5.8S ribosomal RNA [K01986]
- 112704796: 5.8S ribosomal RNA [K01986]
- 112711419: 5.8S ribosomal RNA [K01986]
- 112712047: 5.8S ribosomal RNA [K01986]
- 112712673: 5.8S ribosomal RNA [K01986]
- 112713645: 5.8S ribosomal RNA [K01986]
- 112713936: 5.8S ribosomal RNA [K01986]
- 112714603: 5.8S ribosomal RNA [K01986]
- 112714982: 5.8S ribosomal RNA [K01986]
- 112715040: 5.8S ribosomal RNA [K01986]
- 112717057: 5.8S ribosomal RNA [K01986]
- 112718514: 5.8S ribosomal RNA [K01986]
- 112718633: 5.8S ribosomal RNA [K01986]
- 112718753: 5.8S ribosomal RNA [K01986]
- 112719137: 5.8S ribosomal RNA [K01986]
- 112719258: 5.8S ribosomal RNA [K01986]
- 112719379: 5.8S ribosomal RNA [K01986]
- 112719498: 5.8S ribosomal RNA [K01986]
- 112724197: 5.8S ribosomal RNA [K01986]
- 112725841: 5.8S ribosomal RNA [K01986]
- 112725957: 5.8S ribosomal RNA [K01986]
- 112726076: 5.8S ribosomal RNA [K01986]
- 112731796: 5.8S ribosomal RNA [K01986]
- 112759836: 5.8S ribosomal RNA [K01986]
- 112759837: 5.8S ribosomal RNA [K01986]
- 112759838: 5.8S ribosomal RNA [K01986]
- 112759839: 5.8S ribosomal RNA [K01986]
- 112767535: 5.8S ribosomal RNA [K01986]
- 112767658: 5.8S ribosomal RNA [K01986]
- 112767903: 5.8S ribosomal RNA [K01986]
- 112768025: 5.8S ribosomal RNA [K01986]
- 112768148: 5.8S ribosomal RNA [K01986]
- 112768271: 5.8S ribosomal RNA [K01986]
- 112768396: 5.8S ribosomal RNA [K01986]
- 112768470: 5.8S ribosomal RNA [K01986]
- 112768482: 5.8S ribosomal RNA [K01986]
- 112768489: 5.8S ribosomal RNA [K01986]
- 112768496: 5.8S ribosomal RNA [K01986]
- 112768508: 5.8S ribosomal RNA [K01986]
- 112768612: 5.8S ribosomal RNA [K01986]
- 112768735: 5.8S ribosomal RNA [K01986]
- 112768857: 5.8S ribosomal RNA [K01986]
- 112774742: 5.8S ribosomal RNA [K01986]
- 112781839: 5.8S ribosomal RNA [K01986]
- 114926225: 5.8S ribosomal RNA [K01986]
- 114926234: 5.8S ribosomal RNA [K01986]
- 114927144: 5.8S ribosomal RNA [K01986]
- 112737334: 50S ribosomal protein L1, chloroplastic isoform X1 [K02863]
- 112789414: 50S ribosomal protein L1, chloroplastic isoform X1 [K02863]
- 112700746: 50S ribosomal protein L10, chloroplastic [K02864]
- 112723406: 50S ribosomal protein L10, chloroplastic [K02864]
- 112696715: 60S ribosomal protein L10a [K02865]
- 112697729: 60S ribosomal protein L10a [K02865]
- 112697733: 60S ribosomal protein L10a [K02865]
- 112748130: 60S ribosomal protein L10a [K02865]
- 112748138: 60S ribosomal protein L10a [K02865]
- 112754534: 60S ribosomal protein L10a [K02865]
- 112754535: 60S ribosomal protein L10a [K02865]
- 112756016: 60S ribosomal protein L10a [K02865]
- 112756022: 60S ribosomal protein L10a [K02865]
- 112703344: 60S ribosomal protein L10 [K02866]
- 112719857: 60S ribosomal protein L10 [K02866]
- 112744070: 60S ribosomal protein L10 [K02866]
- 112764325: 60S ribosomal protein L10 [K02866]
- 112794410: 60S ribosomal protein L10 [K02866]
- 112797442: 60S ribosomal protein L10 [K02866]
- 112695975: uncharacterized protein LOC112695975 [K02867]
- 112740864: 50S ribosomal protein L11, chloroplastic [K02867]
- 112758369: uncharacterized protein LOC112758369 [K02867]
- 112795584: 50S ribosomal protein L11, chloroplastic [K02867]
- 112710884: 60S ribosomal protein L11 [K02868]
- 112714448: 60S ribosomal protein L11 isoform X1 [K02868]
- 112751222: 60S ribosomal protein L11 [K02868]
- 112776274: 60S ribosomal protein L11 isoform X1 [K02868]
- 112783333: 60S ribosomal protein L11 isoform X1 [K02868]
- 112802126: 60S ribosomal protein L11 [K02868]
- 112706793: 60S ribosomal protein L12 [K02870]
- 112736510: 60S ribosomal protein L12 [K02870]
- 112771134: 60S ribosomal protein L12 [K02870]
- 112786175: 60S ribosomal protein L12 [K02870]
- 112716770: uncharacterized protein LOC112716770 [K02871]
- 112731912: uncharacterized protein LOC112731912 [K02871]
- 112776695: uncharacterized protein LOC112776695 [K02871]
- 112783077: uncharacterized protein LOC112783077 [K02871]
- 112727699: 60S ribosomal protein L13a-4 [K02872]
- 112728205: 60S ribosomal protein L13a-4 [K02872]
- 112747183: 60S ribosomal protein L13a-4 [K02872]
- 112752090: 60S ribosomal protein L13a-4 [K02872]
- 112707073: 60S ribosomal protein L13-1 [K02873]
- 112715521: 60S ribosomal protein L13-1 [K02873]
- 112771833: 60S ribosomal protein L13-1 [K02873]
- 112783198: 60S ribosomal protein L13-1 [K02873]
- 112719790: 50S ribosomal protein HLP, mitochondrial [K02874]
- 112795310: 50S ribosomal protein HLP, mitochondrial [K02874]
- 114927094: uncharacterized protein LOC114927094 [K02874]
- rpl14 (36489197): ribosomal protein L14 [K02874]
- 112696093: probable 60S ribosomal protein L14 [K02875]
- 112711232: probable 60S ribosomal protein L14 [K02875]
- 112755060: probable 60S ribosomal protein L14 [K02875]
- 112777006: probable 60S ribosomal protein L14 [K02875]
- 112712088: 50S ribosomal protein L15, chloroplastic [K02876]
- 112717015: uncharacterized protein LOC112717015 [K02876]
- 112750544: 50S ribosomal protein L15, chloroplastic [K02876]
- 112750546: 50S ribosomal protein L15, chloroplastic-like [K02876]
- 112776213: 50S ribosomal protein L15, chloroplastic [K02876]
- 112784414: uncharacterized protein LOC112784414 [K02876]
- 112802676: 50S ribosomal protein L15, chloroplastic [K02876]
- 112720792: 60S ribosomal protein L15-1 [K02877]
- 112749638: 60S ribosomal protein L15-1 [K02877]
- 112801498: 60S ribosomal protein L15-1 [K02877]
- 112802500: 60S ribosomal protein L15-1-like [K02877]
- 114927474: uncharacterized protein LOC114927474 [K02878]
- rpl16 (36489198): ribosomal protein L16 [K02878]
- 112710278: uncharacterized protein LOC112710278 [K02879]
- 112710450: 50S ribosomal protein L17, chloroplastic [K02879]
- 112716791: uncharacterized protein LOC112716791 [K02879]
- 112775925: uncharacterized protein LOC112775925 [K02879]
- 112776678: 50S ribosomal protein L17, chloroplastic [K02879]
- 112782652: uncharacterized protein LOC112782652 [K02879]
- 112715020: 60S ribosomal protein L17-2 [K02880]
- 112737797: 60S ribosomal protein L17-2 [K02880]
- 112737799: 60S ribosomal protein L17-2-like [K02880]
- 112750209: 60S ribosomal protein L17-2 [K02880]
- 112789931: 60S ribosomal protein L17-2 [K02880]
- 112789932: 60S ribosomal protein L17-2 [K02880]
- 112800913: 60S ribosomal protein L17-2 [K02880]
- 112710007: uncharacterized protein [K02881]
- 112714384: 50S ribosomal protein L18, chloroplastic [K02881]
- 112738407: 50S ribosomal protein L18, chloroplastic [K02881]
- 112741205: uncharacterized protein LOC112741205 [K02881]
- 112743552: uncharacterized protein LOC112743552 [K02881]
- 112749874: uncharacterized protein LOC112749874 [K02881]
- 112782764: 50S ribosomal protein L18, chloroplastic [K02881]
- 112782767: 50S ribosomal protein L18, chloroplastic [K02881]
- 112790629: 50S ribosomal protein L18, chloroplastic [K02881]
- 112795903: uncharacterized protein LOC112795903 [K02881]
- 112796933: uncharacterized protein LOC112796933 [K02881]
- 112801264: uncharacterized protein LOC112801264 [K02881]
- 112703985: 60S ribosomal protein L18a-2 [K02882]
- 112714306: 60S ribosomal protein L18a [K02882]
- 112762632: 60S ribosomal protein L18a [K02882]
- 112782835: 60S ribosomal protein L18a [K02882]
- 112695554: 60S ribosomal protein L18 [K02883]
- 112695786: 60S ribosomal protein L18 [K02883]
- 112710792: 60S ribosomal protein L18 [K02883]
- 112756408: 60S ribosomal protein L18 [K02883]
- 112757224: 60S ribosomal protein L18-like [K02883]
- 112758086: 60S ribosomal protein L18 [K02883]
- 112775405: 60S ribosomal protein L18 [K02883]
- 112707329: 50S ribosomal protein L19-1, chloroplastic [K02884]
- 112719779: 50S ribosomal protein L19-1, chloroplastic isoform X1 [K02884]
- 112772248: 50S ribosomal protein L19-1, chloroplastic [K02884]
- 112795452: 50S ribosomal protein L19-2, chloroplastic isoform X1 [K02884]
- 112695774: 60S ribosomal protein L19-1 [K02885]
- 112697886: 60S ribosomal protein L19-1-like [K02885]
- 112756186: 60S ribosomal protein L19-1-like [K02885]
- 112756429: 60S ribosomal protein L19-1 [K02885]
- rpl2 (36489201): ribosomal protein L2 [K02886]
- rpl2 (36489241): ribosomal protein L2 [K02886]
- 112702201: uncharacterized protein LOC112702201 [K02887]
- 112765540: uncharacterized protein LOC112765540 [K02887]
- rpl20 (36489185): ribosomal protein L20 [K02887]
- 112712543: 50S ribosomal protein L21, chloroplastic [K02888]
- 112733495: 50S ribosomal protein L21, mitochondrial [K02888]
- 112775403: 50S ribosomal protein L21, chloroplastic [K02888]
- 112791474: 50S ribosomal protein L21, mitochondrial [K02888]
- 112695884: 60S ribosomal protein L21-1 [K02889]
- 112756339: 60S ribosomal protein L21-1 [K02889]
- 112771494: 60S ribosomal protein L21-1-like [K02889]
- 114924363: 60S ribosomal protein L21-1-like [K02889]
- 112696113: 50S ribosomal protein L22, chloroplastic [K02890]
- 112697724: uncharacterized protein LOC112697724 [K02890]
- 112727089: uncharacterized protein LOC112727089 isoform X1 [K02890]
- 112747532: uncharacterized protein LOC112747532 [K02890]
- 112748075: uncharacterized protein LOC112748075 [K02890]
- 112754580: uncharacterized protein LOC112754580 [K02890]
- 112755923: uncharacterized protein LOC112755923 [K02890]
- 112756470: 50S ribosomal protein L22, chloroplastic [K02890]
- 112800138: uncharacterized protein LOC112800138 [K02890]
- 112695549: 60S ribosomal protein L22-2 [K02891]
- 112728551: 60S ribosomal protein L22-2 [K02891]
- 112756256: 60S ribosomal protein L22-2 [K02891]
- 112758091: 60S ribosomal protein L22-2 [K02891]
- 112720956: uncharacterized protein LOC112720956 [K02892]
- 112726912: uncharacterized protein LOC112726912 [K02892]
- 112737064: uncharacterized protein LOC112737064 [K02892]
- rpl23 (36489202): ribosomal protein L23 [K02892]
- rpl23 (36489240): ribosomal protein L23 [K02892]
- 112706727: 60S ribosomal protein L23a [K02893]
- 112736595: 60S ribosomal protein L23a [K02893]
- 112744850: 60S ribosomal protein L23a-like [K02893]
- 112769168: 60S ribosomal protein L23a [K02893]
- 112787002: 60S ribosomal protein L23a [K02893]
- 112798139: 60S ribosomal protein L23a-like [K02893]
- 112695166: 60S ribosomal protein L23 [K02894]
- 112727120: 60S ribosomal protein L23 [K02894]
- 112758772: 60S ribosomal protein L23 [K02894]
- 112707270: 50S ribosomal protein L24, chloroplastic [K02895]
- 112711162: uncharacterized protein LOC112711162 [K02895]
- 112727084: uncharacterized protein LOC112727084 isoform X1 [K02895]
- 112740510: uncharacterized protein LOC112740510 isoform X1 [K02895]
- 112772304: 50S ribosomal protein L24, chloroplastic [K02895]
- 112775613: uncharacterized protein LOC112775613 [K02895]
- 112696611: 60S ribosomal protein L24 [K02896]
- 112697809: probable ribosome biogenesis protein RLP24 [K02896]
- 112701282: probable ribosome biogenesis protein RLP24 [K02896]
- 112706881: probable ribosome biogenesis protein RLP24 [K02896]
- 112718304: probable ribosome biogenesis protein RLP24 [K02896]
- 112728888: 60S ribosomal protein L24 [K02896]
- 112735690: probable ribosome biogenesis protein RLP24 [K02896]
- 112754313: 60S ribosomal protein L24 [K02896]
- 112756107: probable ribosome biogenesis protein RLP24 [K02896]
- 112759086: 60S ribosomal protein L24 [K02896]
- 112762947: probable ribosome biogenesis protein RLP24 [K02896]
- 112772351: probable ribosome biogenesis protein RLP24 [K02896]
- 112803730: probable ribosome biogenesis protein RLP24 [K02896]
- 112696911: uncharacterized protein LOC112696911 [K02897]
- 112720438: uncharacterized protein LOC112720438 [K02897]
- 112754767: uncharacterized protein LOC112754767 [K02897]
- 112784006: uncharacterized protein LOC112784006 [K02897]
- 112714649: 60S ribosomal protein L26-1 [K02898]
- 112748303: 60S ribosomal protein L26-1 [K02898]
- 112784203: 60S ribosomal protein L26-1 [K02898]
- 112800494: 60S ribosomal protein L26-1 [K02898]
- 112710216: uncharacterized protein LOC112710216 [K02899]
- 112715908: 50S ribosomal protein L27, chloroplastic [K02899]
- 112752033: 50S ribosomal protein L27, chloroplastic [K02899]
- 112775858: uncharacterized protein LOC112775858 [K02899]
- 112784875: 50S ribosomal protein L27, chloroplastic [K02899]
- 112803089: 50S ribosomal protein L27, chloroplastic [K02899]
- 112722255: 60S ribosomal protein L27a-3 [K02900]
- 112728006: 60S ribosomal protein L27a-3 [K02900]
- 112733858: 60S ribosomal protein L27a-3 [K02900]
- 112750377: 60S ribosomal protein L27a-3 [K02900]
- 112791750: 60S ribosomal protein L27a-3 [K02900]
- 112805773: 60S ribosomal protein L27a-3 [K02900]
- 112709759: 60S ribosomal protein L27 [K02901]
- 112710048: 60S ribosomal protein L27 [K02901]
- 112710050: 60S ribosomal protein L27-like [K02901]
- 112722992: 60S ribosomal protein L27 [K02901]
- 112776750: 60S ribosomal protein L27 [K02901]
- 112777473: 60S ribosomal protein L27 [K02901]
- 112707775: 50S ribosomal protein L28, chloroplastic isoform X1 [K02902]
- 112727977: 54S ribosomal protein L24, mitochondrial [K02902]
- 112729008: 50S ribosomal protein L28, chloroplastic-like [K02902]
- 112744022: 54S ribosomal protein L24, mitochondrial isoform X1 [K02902]
- 112750176: 54S ribosomal protein L24, mitochondrial [K02902]
- 112761409: 50S ribosomal protein L28, chloroplastic-like [K02902]
- 112797378: uncharacterized protein LOC112797378 [K02902]
- 112703073: 60S ribosomal protein L28-1 [K02903]
- 112710039: 60S ribosomal protein L28-2 [K02903]
- 112772584: 60S ribosomal protein L28-1 [K02903]
- 112775840: 60S ribosomal protein L28-2 [K02903]
- 112734383: 50S ribosomal protein L29, chloroplastic [K02904]
- 112792205: 50S ribosomal protein L29, chloroplastic isoform X1 [K02904]

Name of this pathway: Ribosome - Arachis hypogaea (peanut)
KEGG pathway ahf03010
